# Polyamine metabolism

Organism: Quercus lobata
Source: MapMan bin assignment (PLAZA 5.0)

Polyamine metabolism > putrescine biosynthesis (5):
LOC115968169 QL01p012128 LOC115978240 LOC115964061 LOC115965552

Polyamine metabolism > spermidine biosynthesis (8):
SAMDC, LOC115993764, BUD2, SPDS3, LOC115977307, SPDS1, LOC115995091, ACL5

Polyamine metabolism > cadaverine biosynthesis (1):
LOC115969467

Polyamine metabolism > polyamine conjugation (5):
LOC115957449, QL01p025685, SHT, QL08p055207, QL08p055257

Polyamine metabolism > polyamine degradation (14):
- LOC115965651 (primary amine oxidase-like)
- LOC115965673 (primary amine oxidase-like)
- LOC115971212 (primary amine oxidase-like)
- LOC115993831 (primary amine oxidase 2-like)
- LOC115994061 (primary amine oxidase-like)
- LOC115995290 (primary amine oxidase 1-like)
- PAO1 (polyamine oxidase 1)
- QL01p049089
- QL02p062674
- QL02p063999
- QL04p060254
- QL06p002705
- QL06p002760
- QL06p002822

Identifier: 8
Child terms with annotated genes: Polyamine metabolism > putrescine biosynthesis (5); Polyamine metabolism > spermidine biosynthesis (8); Polyamine metabolism > cadaverine biosynthesis (1); Polyamine metabolism > polyamine conjugation (5); Polyamine metabolism > polyamine degradation (14)
